Hydrogen sulfide biosynthesis in Bacteroides xylanisolvens

Class: Sulfur metabolism. Proteins placed by automatic annotation (unreviewed entries).

Sub-pathway: sulfite from sulfate
Step 1 of 3: sulfate adenylyltransferase (EC 2.7.7.4). Genes: cysN (GA574_25790, A0A1Y4VBN9), cysD (GA574_25785, A0A7J5NVB5)
  sulfate + ATP + H(+) = adenosine 5'-phosphosulfate + diphosphate [RHEA:18133]
Step 2 of 3: adenylyl-sulfate kinase (EC 2.7.1.25). Genes: cysC (GA574_25780, A0A1Y4VEB4)
  adenosine 5'-phosphosulfate + ATP = 3'-phosphoadenylyl sulfate + ADP + H(+) [RHEA:24152]
